Glycerophospholipid metabolism in Prauserella rugosa NRRL B 2295
Subsystem of EMBL GEMs Prauserella rugosa NRRL B 2295, a genome-scale metabolic model of Prauserella rugosa NRRL B 2295. It holds 77 reactions and 20 genes.
The model file names no subsystems; reactions are grouped by the subsystem or pathway that their identifiers have in BiGG, VMH, KEGG or MetaCyc, so a group may be only a fragment of its pathway.

reaction | equation | compartment | EC | gene rule | PMID
Diacylglycerol kinase (n-C18:0) | 1,2-Diacyl-sn-glycerol (dioctadecanoyl, n-C18:0) + ATP => ADP + H+ + 1,2-dioctadecanoyl-sn-glycerol 3-phosphate | cytosol | - | - | -
CDP-diacylglycerol synthetase (n-C18:0) | CTP + H+ + 1,2-dioctadecanoyl-sn-glycerol 3-phosphate => CDP-1,2-dioctadecanoylglycerol + Diphosphate | cytosol | 2.7.7.41 | - | -
Phosphatidylserine syntase (n-C18:0) | CDP-1,2-dioctadecanoylglycerol + L-Serine => CMP + H+ + Phosphatidylserine (dioctadecanoyl, n-C18:0) | cytosol | 2.7.8.8 | WP_030532330.1 | -
Phosphatidylserine decarboxylase (n-C18:0) | H+ + Phosphatidylserine (dioctadecanoyl, n-C18:0) => CO2 + Phosphatidylethanolamine (dioctadecanoyl, n-C18:0) | cytosol | 4.1.1.65 | WP_030532331.1 | -
Lysophospholipase L2 (2-acylglycerophosphotidate, n-C12:0) | 2-dodecanoyl-sn-glycerol 3-phosphate + H2O => Dodecanoate (n-C12:0) + Glycerol 3-phosphate + 2 H+ | cytosol | 3.1.1.5 | - | -
2-acyl-glycerophospho-ethanolamine acyltransferase (n-C12:0) | 2-Acyl-sn-glycero-3-phosphoethanolamine (n-C12:0) + ATP + Dodecanoate (n-C12:0) => AMP + Phosphatidylethanolamine (didodecanoyl, n-C12:0) + Diphosphate | cytosol | - | WP_051757350.1 | -
2-acyl-glycerophospho-glycerol acyltransferase (n-C12:0) | 2-Acyl-sn-glycero-3-phosphoglycerol (n-C12:0) + ATP + Dodecanoate (n-C12:0) => AMP + Phosphatidylglycerol (didodecanoyl, n-C12:0) + Diphosphate | cytosol | - | WP_051757350.1 | -
Glycerol-3-phosphate acyltransferase (C12:0) | Dodecanoyl-ACP (n-C12:0ACP) + Glycerol 3-phosphate => 1-dodecanoyl-sn-glycerol 3-phosphate + Acyl carrier protein | cytosol | 2.3.1.15 | - | -
1-tetradecanoyl-sn-glycerol 3-phosphate O-acyltransferase (n-C12:0) | 1-dodecanoyl-sn-glycerol 3-phosphate + Dodecanoyl-ACP (n-C12:0ACP) => Acyl carrier protein + 1,2-didodecanoyl-sn-glycerol 3-phosphate | cytosol | 2.3.1.51 | WP_048808700.1 | -
Glycerol-3-phosphate acyltransferase (C14:0) | Glycerol 3-phosphate + Myristoyl-ACP (n-C14:0ACP) => 1-tetradecanoyl-sn-glycerol 3-phosphate + Acyl carrier protein | cytosol | 2.3.1.15 | - | -
1-tetradecanoyl-sn-glycerol 3-phosphate O-acyltransferase (n-C14:0) | 1-tetradecanoyl-sn-glycerol 3-phosphate + Myristoyl-ACP (n-C14:0ACP) => Acyl carrier protein + 1,2-ditetradecanoyl-sn-glycerol 3-phosphate | cytosol | 2.3.1.51 | WP_048808700.1 | -
Glycerol-3-phosphate acyltransferase (C14:1) | Glycerol 3-phosphate + Cis-tetradec-7-enoyl-[acyl-carrier protein] (n-C14:1) => 1-tetradec-7-enoyl-sn-glycerol 3-phosphate + Acyl carrier protein | cytosol | 2.3.1.15 | - | -
1-tetradec-7-enoyl-sn-glycerol 3-phosphate O-acyltransferase (n-C14:1) | 1-tetradec-7-enoyl-sn-glycerol 3-phosphate + Cis-tetradec-7-enoyl-[acyl-carrier protein] (n-C14:1) => Acyl carrier protein + 1,2-ditetradec-7-enoyl-sn-glycerol 3-phosphate | cytosol | 2.3.1.51 | WP_048808700.1 | -
Glycerol-3-phosphate acyltransferase (C16:0) | Glycerol 3-phosphate + Palmitoyl-ACP (n-C16:0ACP) => 1-hexadecanoyl-sn-glycerol 3-phosphate + Acyl carrier protein | cytosol | 2.3.1.15 | - | -
1-hexadecanoyl-sn-glycerol 3-phosphate O-acyltransferase (n-C16:0) | 1-hexadecanoyl-sn-glycerol 3-phosphate + Palmitoyl-ACP (n-C16:0ACP) => Acyl carrier protein + 1,2-dihexadecanoyl-sn-glycerol 3-phosphate | cytosol | 2.3.1.51 | WP_030531299.1 or WP_030533971.1 or WP_048808700.1 or WP_084705675.1 | -
CDP-diacylglycerol synthetase (n-C16:0) | CTP + H+ + 1,2-dihexadecanoyl-sn-glycerol 3-phosphate => CDP-1,2-dihexadecanoylglycerol + Diphosphate | cytosol | 2.7.7.41 | WP_030531204.1 | -
CDPPT160 | CDP-1,2-dihexadecanoylglycerol + Myo-Inositol => CMP + H+ + Phosphatidyl 1D myo inositol | cytosol | - | WP_030530809.1 | -
Phosphatidylglycerol synthase (n-C16:0) | CDP-1,2-dihexadecanoylglycerol + Glycerol 3-phosphate => CMP + H+ + Phosphatidylglycerophosphate (dihexadecanoyl, n-C16:0) | cytosol | 2.7.8.5 | WP_030534005.1 or WP_084705867.1 | -
Phosphatidylserine syntase (n-C16:0) | CDP-1,2-dihexadecanoylglycerol + L-Serine => CMP + H+ + Phosphatidylserine (dihexadecanoyl, n-C16:0) | cytosol | 2.7.8.8 | WP_030532330.1 | -
Phosphatidylserine decarboxylase (n-C16:0) | H+ + Phosphatidylserine (dihexadecanoyl, n-C16:0) => CO2 + Phosphatidylethanolamine (dihexadecanoyl, n-C16:0) | cytosol | 4.1.1.65 | WP_030532331.1 | -
Phosphatidate phosphatase (n-C16:0) | H2O + 1,2-dihexadecanoyl-sn-glycerol 3-phosphate => 1,2-Diacyl-sn-glycerol (dihexadecanoyl, n-C16:0) + Phosphate | cytosol | 3.1.3.4 | WP_084705663.1 | -
Diacylglycerol kinase (n-C16:0) | 1,2-Diacyl-sn-glycerol (dihexadecanoyl, n-C16:0) + ATP => ADP + H+ + 1,2-dihexadecanoyl-sn-glycerol 3-phosphate | cytosol | 2.7.1.107 | WP_030529878.1 | -
Glycerol-3-phosphate acyltransferase (C16:1) | Glycerol 3-phosphate + Cis-hexadec-9-enoyl-[acyl-carrier protein] (n-C16:1) => 1-hexadec-9-enoyl-sn-glycerol 3-phosphate + Acyl carrier protein | cytosol | 2.3.1.15 | - | -
1-hexadec-7-enoyl-sn-glycerol 3-phosphate O-acyltransferase (n-C16:1) | 1-hexadec-9-enoyl-sn-glycerol 3-phosphate + Cis-hexadec-9-enoyl-[acyl-carrier protein] (n-C16:1) => Acyl carrier protein + 1,2-dihexadec-9-enoyl-sn-glycerol 3-phosphate | cytosol | 2.3.1.51 | WP_030531299.1 or WP_048808700.1 | -
Glycerol-3-phosphate acyltransferase (C18:0) | Glycerol 3-phosphate + Octadecanoyl-ACP (n-C18:0ACP) => 1-octadecanoyl-sn-glycerol 3-phosphate + Acyl carrier protein | cytosol | 2.3.1.15 | - | -
1-octadecanoyl-sn-glycerol 3-phosphate O-acyltransferase (n-C18:0) | 1-octadecanoyl-sn-glycerol 3-phosphate + Octadecanoyl-ACP (n-C18:0ACP) => Acyl carrier protein + 1,2-dioctadecanoyl-sn-glycerol 3-phosphate | cytosol | 2.3.1.51 | WP_030531299.1 or WP_048808700.1 | -
Glycerol-3-phosphate acyltransferase (C18:1) | Glycerol 3-phosphate + Cis-octadec-11-enoyl-[acyl-carrier protein] (n-C18:1) => 1-octadec-11-enoyl-sn-glycerol 3-phosphate + Acyl carrier protein | cytosol | 2.3.1.15 | - | -
1-octadec-7-enoyl-sn-glycerol 3-phosphate O-acyltransferase (n-C18:1) | 1-octadec-11-enoyl-sn-glycerol 3-phosphate + Cis-octadec-11-enoyl-[acyl-carrier protein] (n-C18:1) => Acyl carrier protein + 1,2-dioctadec-11-enoyl-sn-glycerol 3-phosphate | cytosol | 2.3.1.51 | WP_030531299.1 or WP_048808700.1 | -
Glycerol-3-phosphate dehydrogenase (NAD) | Glycerol 3-phosphate + NAD+ <=> Dihydroxyacetone phosphate + H+ + NADH | cytosol | 1.1.1.94 | WP_030530015.1 or WP_030531494.1 or WP_030533891.1 or WP_051757547.1 | -
Lysophospholipase L2 (2-acylglycerophosphotidate, n-C14:0) | 2-tetradecanoyl-sn-glycerol 3-phosphate + H2O => Glycerol 3-phosphate + 2 H+ + Tetradecanoate (n-C14:0) | cytosol | 3.1.1.5 | - | -
2-acyl-glycerophospho-ethanolamine acyltransferase (n-C14:0) | 2-Acyl-sn-glycero-3-phosphoethanolamine (n-C14:0) + ATP + Tetradecanoate (n-C14:0) => AMP + Phosphatidylethanolamine (ditetradecanoyl, n-C14:0) + Diphosphate | cytosol | - | WP_051757350.1 | -
2-acyl-glycerophospho-glycerol acyltransferase (n-C14:0) | 2-Acyl-sn-glycero-3-phosphoglycerol (n-C14:0) + ATP + Tetradecanoate (n-C14:0) => AMP + Phosphatidylglycerol (ditetradecanoyl, n-C14:0) + Diphosphate | cytosol | - | WP_051757350.1 | -
Lysophospholipase L2 (2-acylglycerophosphotidate, n-C14:1) | 2-tetradec-7-enoyl-sn-glycerol 3-phosphate + H2O => Glycerol 3-phosphate + 2 H+ + Tetradecenoate (n-C14:1) | cytosol | 3.1.1.5 | - | -
2-acyl-glycerophospho-ethanolamine acyltransferase (n-C14:1) | 2-Acyl-sn-glycero-3-phosphoethanolamine (n-C14:1) + ATP + Tetradecenoate (n-C14:1) => AMP + Phosphatidylethanolamine (ditetradec-7-enoyl, n-C14:1) + Diphosphate | cytosol | - | WP_051757350.1 | -
2-acyl-glycerophospho-glycerol acyltransferase (n-C14:1) | 2-Acyl-sn-glycero-3-phosphoglycerol (n-C14:1) + ATP + Tetradecenoate (n-C14:1) => AMP + Phosphatidylglycerol (ditetradec-7-enoyl, n-C14:1) + Diphosphate | cytosol | - | WP_051757350.1 | -
Lysophospholipase L2 (2-acylglycerophosphotidate, n-C16:1) | 2-hexadec-9-enoyl-sn-glycerol 3-phosphate + H2O => Glycerol 3-phosphate + 2 H+ + Hexadecenoate (n-C16:1) | cytosol | - | - | -
2-acyl-glycerophospho-ethanolamine acyltransferase (n-C16:1) | 2-Acyl-sn-glycero-3-phosphoethanolamine (n-C16:1) + ATP + Hexadecenoate (n-C16:1) => AMP + Phosphatidylethanolamine (dihexadec-9enoyl, n-C16:1) + Diphosphate | cytosol | - | WP_051757350.1 | -
2-acyl-glycerophospho-glycerol acyltransferase (n-C16:1) | 2-Acyl-sn-glycero-3-phosphoglycerol (n-C16:1) + ATP + Hexadecenoate (n-C16:1) => AMP + Phosphatidylglycerol (dihexadec-9-enoyl, n-C16:1) + Diphosphate | cytosol | - | WP_051757350.1 | -
Lysophospholipase L2 (2-acylglycerophosphotidate, n-C18:1) | 2-octadec-11-enoyl-sn-glycerol 3-phosphate + H2O => Glycerol 3-phosphate + 2 H+ + Octadecenoate (n-C18:1) | cytosol | - | - | -
2-acyl-glycerophospho-ethanolamine acyltransferase (n-C18:1) | 2-Acyl-sn-glycero-3-phosphoethanolamine (n-C18:1) + ATP + Octadecenoate (n-C18:1) => AMP + Phosphatidylethanolamine (dioctadec-11-enoyl, n-C18:1) + Diphosphate | cytosol | - | WP_051757350.1 | -
2-acyl-glycerophospho-glycerol acyltransferase (n-C18:1) | 2-Acyl-sn-glycero-3-phosphoglycerol (n-C18:1) + ATP + Octadecenoate (n-C18:1) => AMP + Phosphatidylglycerol (dioctadec-11-enoyl, n-C18:1) + Diphosphate | cytosol | - | WP_051757350.1 | -
Lysophospholipase L2 (2-acylglycerophosphoethanolamine, n-C16:0) | 2-Acyl-sn-glycero-3-phosphoethanolamine (n-C16:0) + H2O => Sn-Glycero-3-phosphoethanolamine + H+ + Hexadecanoate (n-C16:0) | cytosol | 3.1.1.5 | - | -
Glycerophosphodiester phosphodiesterase (Glycerophosphoethanolamine) | Sn-Glycero-3-phosphoethanolamine + H2O => Ethanolamine + Glycerol 3-phosphate + H+ | cytosol | 3.1.4.46 | WP_030530305.1 or WP_030533632.1 or WP_051757425.1 | -
2-acyl-glycerophospho-ethanolamine acyltransferase (n-C16:0) | 2-Acyl-sn-glycero-3-phosphoethanolamine (n-C16:0) + ATP + Hexadecanoate (n-C16:0) => AMP + Phosphatidylethanolamine (dihexadecanoyl, n-C16:0) + Diphosphate | cytosol | 2.3.1.40 | WP_051757350.1 | -
2-acyl-glycerophospho-glycerol acyltransferase (n-C16:0) | 2-Acyl-sn-glycero-3-phosphoglycerol (n-C16:0) + ATP + Hexadecanoate (n-C16:0) => AMP + Phosphatidylglycerol (dihexadecanoyl, n-C16:0) + Diphosphate | cytosol | - | WP_051757350.1 | -
Lysophospholipase L2 (2-acylglycerophosphoethanolamine, n-C18:0) | 2-Acyl-sn-glycero-3-phosphoethanolamine (n-C18:0) + H2O => Sn-Glycero-3-phosphoethanolamine + H+ + Octadecanoate (n-C18:0) | cytosol | 3.1.1.5 | - | -
2-acyl-glycerophospho-ethanolamine acyltransferase (n-C18:0) | 2-Acyl-sn-glycero-3-phosphoethanolamine (n-C18:0) + ATP + Octadecanoate (n-C18:0) => AMP + Phosphatidylethanolamine (dioctadecanoyl, n-C18:0) + Diphosphate | cytosol | 2.3.1.40 | WP_051757350.1 | -
2-acyl-glycerophospho-glycerol acyltransferase (n-C18:0) | 2-Acyl-sn-glycero-3-phosphoglycerol (n-C18:0) + ATP + Octadecanoate (n-C18:0) => AMP + Phosphatidylglycerol (dioctadecanoyl, n-C18:0) + Diphosphate | cytosol | - | WP_051757350.1 | -
Lysophospholipase L2 (2-acylglycerophosphoglycerol, n-C16:0) | 2-Acyl-sn-glycero-3-phosphoglycerol (n-C16:0) + H2O => Glycerophosphoglycerol + H+ + Hexadecanoate (n-C16:0) | cytosol | - | - | -
Glycerophosphodiester phosphodiesterase (Glycerophosphoglycerol) | Glycerophosphoglycerol + H2O => Glycerol + Glycerol 3-phosphate + H+ | cytosol | 3.1.4.46 | WP_030530305.1 | -
Phosphatidate phosphatase (periplasmic, n-C16:0) | H2O + 1,2-dihexadecanoyl-sn-glycerol 3-phosphate => 1,2-Diacyl-sn-glycerol (dihexadecanoyl, n-C16:0) + Phosphate | periplasm | 3.1.3.4 | - | -
Phosphatidate phosphatase (periplasmic, n-C18:0) | H2O + 1,2-dioctadecanoyl-sn-glycerol 3-phosphate => 1,2-Diacyl-sn-glycerol (dioctadecanoyl, n-C18:0) + Phosphate | periplasm | - | - | -
Phosphatidylglycerol phosphate phosphatase (periplasm, n-C16:0) | H2O + Phosphatidylglycerophosphate (dihexadecanoyl, n-C16:0) => Phosphatidylglycerol (dihexadecanoyl, n-C16:0) + Phosphate | periplasm | 3.1.3.27 | - | -
Phospholipase A1 (phosphatidylglycerol, n-C16:0) (periplasm) | H2O + Phosphatidylglycerol (dihexadecanoyl, n-C16:0) => 2-Acyl-sn-glycero-3-phosphoglycerol (n-C16:0) + H+ + Hexadecanoate (n-C16:0) | periplasm | - | - | -
Phospholipase A1 (phosphatidate, n-C12:0) (periplasm) | H2O + 1,2-didodecanoyl-sn-glycerol 3-phosphate => 2-dodecanoyl-sn-glycerol 3-phosphate + Dodecanoate (n-C12:0) | periplasm | 3.1.1.32 | - | -
Phospholipase A1 (phosphatidate, n-C14:0) (periplasm) | H2O + 1,2-ditetradecanoyl-sn-glycerol 3-phosphate => 2-tetradecanoyl-sn-glycerol 3-phosphate + Tetradecanoate (n-C14:0) | periplasm | 3.1.1.32 | - | -
Phospholipase A1 (phosphatidate, n-C14:1) (periplasm) | H2O + 1,2-ditetradec-7-enoyl-sn-glycerol 3-phosphate => 2-tetradec-7-enoyl-sn-glycerol 3-phosphate + Tetradecenoate (n-C14:1) | periplasm | 3.1.1.32 | - | -
Phospholipase A1 (phosphatidate, n-C16:1) (periplasm) | H2O + 1,2-dihexadec-9-enoyl-sn-glycerol 3-phosphate => 2-hexadec-9-enoyl-sn-glycerol 3-phosphate + Hexadecenoate (n-C16:1) | periplasm | - | - | -
Phospholipase A1 (phosphatidate, n-C18:1) (periplasm) | H2O + 1,2-dioctadec-11-enoyl-sn-glycerol 3-phosphate => 2-octadec-11-enoyl-sn-glycerol 3-phosphate + Octadecenoate (n-C18:1) | periplasm | - | - | -
Phospholipase A1 (phosphatidylethanolamine, n-C12:0) (periplasm) | H2O + Phosphatidylethanolamine (didodecanoyl, n-C12:0) => 2-Acyl-sn-glycero-3-phosphoethanolamine (n-C12:0) + Dodecanoate (n-C12:0) + H+ | periplasm | - | - | -
Phospholipase A1 (phosphatidylethanolamine, n-C14:0) (periplasm) | H2O + Phosphatidylethanolamine (ditetradecanoyl, n-C14:0) => 2-Acyl-sn-glycero-3-phosphoethanolamine (n-C14:0) + H+ + Tetradecanoate (n-C14:0) | periplasm | - | - | -
Phospholipase A1 (phosphatidylethanolamine, n-C14:1) (periplasm) | H2O + Phosphatidylethanolamine (ditetradec-7-enoyl, n-C14:1) => 2-Acyl-sn-glycero-3-phosphoethanolamine (n-C14:1) + H+ + Tetradecenoate (n-C14:1) | periplasm | - | - | -
Phospholipase A1 (phosphatidylethanolamine, n-C16:0) (periplasm) | H2O + Phosphatidylethanolamine (dihexadecanoyl, n-C16:0) => 2-Acyl-sn-glycero-3-phosphoethanolamine (n-C16:0) + H+ + Hexadecanoate (n-C16:0) | periplasm | 3.1.1.32 | - | -
Phospholipase A1 (phosphatidylethanolamine, n-C16:1) (periplasm) | H2O + Phosphatidylethanolamine (dihexadec-9enoyl, n-C16:1) => 2-Acyl-sn-glycero-3-phosphoethanolamine (n-C16:1) + H+ + Hexadecenoate (n-C16:1) | periplasm | - | - | -
Phospholipase A1 (phosphatidylethanolamine, n-C18:0) (periplasm) | H2O + Phosphatidylethanolamine (dioctadecanoyl, n-C18:0) => 2-Acyl-sn-glycero-3-phosphoethanolamine (n-C18:0) + H+ + Octadecanoate (n-C18:0) | periplasm | 3.1.1.32 | - | -
Phospholipase A1 (phosphatidylethanolamine, n-C18:1) (periplasm) | H2O + Phosphatidylethanolamine (dioctadec-11-enoyl, n-C18:1) => 2-Acyl-sn-glycero-3-phosphoethanolamine (n-C18:1) + H+ + Octadecenoate (n-C18:1) | periplasm | - | - | -
Phospholipase A1 (phosphatidylglycerol, n-C12:0) (periplasm) | H2O + Phosphatidylglycerol (didodecanoyl, n-C12:0) => 2-Acyl-sn-glycero-3-phosphoglycerol (n-C12:0) + Dodecanoate (n-C12:0) + H+ | periplasm | - | - | -
Phospholipase A1 (phosphatidylglycerol, n-C14:0) (periplasm) | H2O + Phosphatidylglycerol (ditetradecanoyl, n-C14:0) => 2-Acyl-sn-glycero-3-phosphoglycerol (n-C14:0) + H+ + Tetradecanoate (n-C14:0) | periplasm | - | - | -
Phospholipase A1 (phosphatidylglycerol, n-C14:1) (periplasm) | H2O + Phosphatidylglycerol (ditetradec-7-enoyl, n-C14:1) => 2-Acyl-sn-glycero-3-phosphoglycerol (n-C14:1) + H+ + Tetradecenoate (n-C14:1) | periplasm | - | - | -
Phospholipase A1 (phosphatidylglycerol, n-C16:1) (periplasm) | H2O + Phosphatidylglycerol (dihexadec-9-enoyl, n-C16:1) => 2-Acyl-sn-glycero-3-phosphoglycerol (n-C16:1) + H+ + Hexadecenoate (n-C16:1) | periplasm | - | - | -
Phospholipase A1 (phosphatidylglycerol, n-C18:0) (periplasm) | H2O + Phosphatidylglycerol (dioctadecanoyl, n-C18:0) => 2-Acyl-sn-glycero-3-phosphoglycerol (n-C18:0) + H+ + Octadecanoate (n-C18:0) | periplasm | - | - | -
Phospholipase A1 (phosphatidylglycerol, n-C18:1) (periplasm) | H2O + Phosphatidylglycerol (dioctadec-11-enoyl, n-C18:1) => 2-Acyl-sn-glycero-3-phosphoglycerol (n-C18:1) + H+ + Octadecenoate (n-C18:1) | periplasm | - | - | -
Sulfite reductase | 5 H+ + 3 NADH + Sulfite => 3 H2O + Hydrogen sulfide + 3 NAD+ | cytosol | - | - | -
CDP-Diacylglycerol pyrophostatase (C16:0, C19:0) | H2O + Cdp diacylglycerol (C16:0, C19:0) => CMP + 2 H+ + 1,2-sn-glycerol 3-phosphate | cytosol | - | - | -
CDP-diacylglycerol synthetase (C16:0, C19:0) | CTP + H+ + 1,2-sn-glycerol 3-phosphate => Diphosphate + Cdp diacylglycerol (C16:0, C19:0) | cytosol | - | WP_030531204.1 | -
CDAPPA190 | H2O + Cdp diacylglycerol (C19:0, C19:0) => CMP + 2 H+ + 1,2-sn-glycerol 3-phosphate | cytosol | - | - | -
DASYN190190 | CTP + H+ + 1,2-sn-glycerol 3-phosphate => Diphosphate + Cdp diacylglycerol (C19:0, C19:0) | cytosol | - | WP_030531204.1 | -

Genes: WP_051757350.1, WP_048808700.1, WP_030531299.1, WP_030533971.1, WP_084705675.1, WP_030530809.1, WP_030529878.1, WP_030531204.1, WP_030530015.1, WP_030531494.1, WP_030533891.1, WP_051757547.1, WP_030530305.1, WP_030533632.1, WP_051757425.1, WP_084705663.1, WP_030534005.1, WP_084705867.1, WP_030532331.1, WP_030532330.1